XMP biosynthesis via de novo pathway in Massilia arenae

Class: Purine metabolism. Proteins placed by automatic annotation (unreviewed entries).

Sub-pathway: XMP from IMP
Step 1 of 1: IMP dehydrogenase (EC 1.1.1.205). Genes: guaB (FVD38_17935, A0A5C7FQD5)
  IMP + NAD(+) + H2O = XMP + NADH + H(+) [RHEA:11708]
